L-cysteine biosynthesis in Photobacterium andalusiense

Class: Amino-acid biosynthesis. Proteins placed by automatic annotation (unreviewed entries).

Sub-pathway: L-cysteine from L-serine
Step 1 of 2: serine O-acetyltransferase (EC 2.3.1.30). Genes: cysE_2 (PAND9192_02947, A0A1Y6MPG9)
  L-serine + acetyl-CoA = O-acetyl-L-serine + CoA [RHEA:24560]
Step 2 of 2: cysteine synthase (EC 2.5.1.47). Genes: cysK (PAND9192_00070, A0A1Y6M562)
  O-acetyl-L-serine + hydrogen sulfide = L-cysteine + acetate [RHEA:14829]
